Organism: Acaromyces ingoldii. Proteins placed by automatic annotation (unreviewed entries).

Sub-pathway: alpha-D-mannose 1-phosphate from D-fructose 6-phosphate
Step 1 of 2: mannose-6-phosphate isomerase (EC 5.3.1.8). Genes: FA10DRAFT_267211 (A0A316YN31)
  D-mannose 6-phosphate = D-fructose 6-phosphate [RHEA:12356]
Step 2 of 2: phosphomannomutase (EC 5.4.2.8). Genes: FA10DRAFT_269201 (A0A316YJM2)
  alpha-D-mannose 1-phosphate = D-mannose 6-phosphate [RHEA:11140]

Pathway: GDP-alpha-D-mannose biosynthesis (nucleotide-sugar biosynthesis) in Acaromyces ingoldii.
